Pathway: Quorum sensing - Granulicella mallensis
KEGG pathway gma02024
Organism: Granulicella mallensis (Prokaryotes > Bacteria > Acidobacteriota > Granulicella)
Derived from the reference map by orthology, which does not show that the pathway is active here.
Class: Cellular Processes > Cellular community - prokaryotes

Quorum sensing (QS) is a regulatory system that allows bacteria to share information about cell density and adjust gene expression accordingly. All QS bacteria produce and release chemical signal molecules called autoinducers (AIs) that increase in concentration as a function of cell density. The most commonly studied AIs belong to one of the following three categories: acylated homoserine lactones, also referred to as AI-1, used by Gram-negative bacteria; peptide signals, used by Gram-positive bacteria; and AI-2, used by both Gram-negative and Gram-positive bacteria. QS can be divided into at least 4 steps: production of AIs by the bacterial cell; release of AIs, either actively or passively, into the surrounding environment; recognition of AIs by specific receptors; and leading to changes in gene regulation once they exceed a threshold concentration. The processes controlled by QS include virulence, competence, conjugation, antibiotic production, motility, sporulation, and biofilm formation.

Genes
* AciX8_1894: Like-Sm ribonucleoprotein core [K03666]
* AciX8_2034: RNA chaperone Hfq [K03666]
* AciX8_0808: anthranilate synthase component I [K01657; EC 4.1.3.27]
* AciX8_3248: glycosyl transferase family 28 [K18101; EC 2.4.1.-]
* AciX8_4061: rhamnosyltransferase chain
* AciX8_4057: glycosyl transferase family 2 [K12990; EC 2.4.1.-]
* AciX8_0111: phospho-2-dehydro-3-deoxyheptonate aldolase [K01626; EC 2.5.1.54]
* AciX8_3962: phenazine biosynthesis protein PhzF family [K06998; EC 5.3.3.17]
* AciX8_1120: two component transcriptional regulator, winged helix family [K07667]
* AciX8_3967: two component transcriptional regulator, winged helix family [K07667]
* AciX8_3985: two component transcriptional regulator, winged helix family [K07667]
* AciX8_0379: hypothetical protein [K20274]
* AciX8_2862: coagulation factor 5/8 type domain protein [K20276]
* AciX8_1408: Long-chain-fatty-acid--CoA ligase [K01897; EC 6.2.1.3]
* AciX8_4120: o-succinylbenzoate--CoA ligase [K01897; EC 6.2.1.3]
* AciX8_2802: transcriptional regulator, Crp/Fnr family [K10914]
* AciX8_3557: transcriptional regulator, Crp/Fnr family [K10914]
* AciX8_2855: glycoside hydrolase family 5 [K01218; EC 3.2.1.78]
* AciX8_1559: GTP cyclohydrolase II [K01497; EC 3.5.4.25]
* AciX8_1201: riboflavin biosynthesis protein RibD [K11752; EC 3.5.4.26, 1.1.1.193]
* AciX8_0319: RND efflux system, outer membrane lipoprotein, NodT family [K18139]
* AciX8_0390: RND efflux system, outer membrane lipoprotein, NodT family [K18139]
* AciX8_0860: RND efflux system, outer membrane lipoprotein, NodT family [K18139]
* AciX8_2119: RND efflux system, outer membrane lipoprotein, NodT family [K18139]
* AciX8_2937: outer membrane efflux protein [K18139]
* AciX8_3736: RND efflux system, outer membrane lipoprotein, NodT family [K18139]
* AciX8_4003: RND efflux system, outer membrane lipoprotein, NodT family [K18139]
* AciX8_4104: RND efflux system, outer membrane lipoprotein, NodT family [K18139]
* AciX8_4263: RND efflux system, outer membrane lipoprotein, NodT family [K18139]
* AciX8_3421: extracellular solute-binding protein family 5 [K02035]
* AciX8_2668: binding-protein-dependent transport systems inner membrane component [K02034]
* AciX8_0420: Nickel-transporting ATPase [K02032]
* AciX8_0701: Tagatose-bisphosphate aldolase [K01635; EC 4.1.2.40]
* AciX8_2930: Membrane protein oxaA [K03217]
* AciX8_4889: Membrane protein oxaA [K03217]
* AciX8_0766: preprotein translocase, SecE subunit [K03073]
* AciX8_2392: preprotein translocase, SecG subunit [K03075]
* AciX8_0593: preprotein translocase, SecY subunit [K03076]
* AciX8_4406: preprotein translocase, YajC subunit [K03210]
* AciX8_3653: Protein translocase subunit secA [K03070; EC 7.4.2.8]
* AciX8_1202: signal recognition particle-docking protein FtsY [K03110]
* AciX8_3038: signal recognition particle protein [K03106; EC 3.6.5.4]
* AciX8_0092: Phospholipase [K01114; EC 3.1.4.3]
